Organism: Moesziomyces antarcticus. Proteins placed by automatic annotation (unreviewed entries).

Sub-pathway: L-tryptophan from chorismate
Step 4 of 5: indole-3-glycerol-phosphate synthase (EC 4.1.1.48); phosphoribosylanthranilate isomerase (EC 5.3.1.24); anthranilate synthase (EC 4.1.3.27). Genes: PAN0_007c3246 (A0A081CED3)
  1-(2-carboxyphenylamino)-1-deoxy-D-ribulose 5-phosphate + H(+) = (1S,2R)-1-C-(indol-3-yl)glycerol 3-phosphate + CO2 + H2O [RHEA:23476]
  N-(5-phospho-beta-D-ribosyl)anthranilate = 1-(2-carboxyphenylamino)-1-deoxy-D-ribulose 5-phosphate [RHEA:21540]
  chorismate + L-glutamine = anthranilate + pyruvate + L-glutamate + H(+) [RHEA:21732]
Step 5 of 5: tryptophan synthase (EC 4.2.1.20). Genes: PAN0_013d4713 (A0A081CIJ5), PSANT_05224 (A0A5C3FTH5)
  (1S,2R)-1-C-(indol-3-yl)glycerol 3-phosphate + L-serine = D-glyceraldehyde 3-phosphate + L-tryptophan + H2O [RHEA:10532]

Not placed at a step:
Other members. Genes: PSANT_00594 (A0A5C3FFA5), PSANT_03667 (A0A5C3FR64)

Pathway: L-tryptophan biosynthesis (amino-acid biosynthesis) in Moesziomyces antarcticus.
